MapMan bin: Protein biosynthesis > ribosome biogenesis > large ribosomal subunit (LSU) > LSU processome > 60S ribosomal subunit cytoplasmic maturation > maturation factor (REIL)
Species: Calamus simplicifolius
Database: MapMan bin assignment (PLAZA 5.0)
Identifier: 17.1.2.2.3.2
Parent bin: Protein biosynthesis > ribosome biogenesis > large ribosomal subunit (LSU) > LSU processome > 60S ribosomal subunit cytoplasmic maturation

Genes assigned to this bin (2):
- CALSI_Maker00015802
- CALSI_Maker00030947
